Organism: Tripterygium wilfordii
Source: MapMan bin assignment (PLAZA 5.0)

Genes assigned to this bin (2):
- TWI53G0717
- TWI09G1218

MapMan bin: Multi-process regulation > Programmed Cell Death (PCD) system > PCD regulatory factor (PDCD5)
Identifier: 27.2.8
Parent bin: Multi-process regulation > Programmed Cell Death (PCD) system
